RNA processing > pre-RNA splicing > spliceosome-associated non-snRNP MOS4-associated complex (MAC) > associated components
Beta vulgaris subsp. vulgaris, MapMan bin assignment (MapMan store resource 534)

Identifier: 16.1.3.2
Parent bin: RNA processing > pre-RNA splicing > spliceosome-associated non-snRNP MOS4-associated complex (MAC)
Child terms with annotated genes: RNA processing > pre-RNA splicing > spliceosome-associated non-snRNP MOS4-associated complex (MAC) > associated components > component MAC5 (2); RNA processing > pre-RNA splicing > spliceosome-associated non-snRNP MOS4-associated complex (MAC) > associated components > component Bud13 (1); RNA processing > pre-RNA splicing > spliceosome-associated non-snRNP MOS4-associated complex (MAC) > associated components > component Prp17 (1); RNA processing > pre-RNA splicing > spliceosome-associated non-snRNP MOS4-associated complex (MAC) > associated components > component CWC15 (1); RNA processing > pre-RNA splicing > spliceosome-associated non-snRNP MOS4-associated complex (MAC) > associated components > component SKIP/MAC6 (1); RNA processing > pre-RNA splicing > spliceosome-associated non-snRNP MOS4-associated complex (MAC) > associated components > component MAC7 (1); RNA processing > pre-RNA splicing > spliceosome-associated non-snRNP MOS4-associated complex (MAC) > associated components > component ISY1/MAC8 (1); RNA processing > pre-RNA splicing > spliceosome-associated non-snRNP MOS4-associated complex (MAC) > associated components > component SYF1/MAC9 (1); RNA processing > pre-RNA splicing > spliceosome-associated non-snRNP MOS4-associated complex (MAC) > associated components > component CRN/MAC10 (3); RNA processing > pre-RNA splicing > spliceosome-associated non-snRNP MOS4-associated complex (MAC) > associated components > component SYF2 (1); RNA processing > pre-RNA splicing > spliceosome-associated non-snRNP MOS4-associated complex (MAC) > associated components > component MOS2 (1); RNA processing > pre-RNA splicing > spliceosome-associated non-snRNP MOS4-associated complex (MAC) > associated components > component Bud31 (2)

RNA processing > pre-RNA splicing > spliceosome-associated non-snRNP MOS4-associated complex (MAC) > associated components > component MAC5 (2):
bv3_068270_hter, bv4_085950_eyss

RNA processing > pre-RNA splicing > spliceosome-associated non-snRNP MOS4-associated complex (MAC) > associated components > component Bud13 (1):
bv4_096560_kjcr

RNA processing > pre-RNA splicing > spliceosome-associated non-snRNP MOS4-associated complex (MAC) > associated components > component Prp17 (1):
- bv6_148920_fdmh

RNA processing > pre-RNA splicing > spliceosome-associated non-snRNP MOS4-associated complex (MAC) > associated components > component CWC15 (1):
bv4_090780_kdit

RNA processing > pre-RNA splicing > spliceosome-associated non-snRNP MOS4-associated complex (MAC) > associated components > component SKIP/MAC6 (1):
- bv8_197190_zasa

RNA processing > pre-RNA splicing > spliceosome-associated non-snRNP MOS4-associated complex (MAC) > associated components > component MAC7 (1):
bv2_041080_yeyn

RNA processing > pre-RNA splicing > spliceosome-associated non-snRNP MOS4-associated complex (MAC) > associated components > component ISY1/MAC8 (1):
- bv8_182300_asky

RNA processing > pre-RNA splicing > spliceosome-associated non-snRNP MOS4-associated complex (MAC) > associated components > component SYF1/MAC9 (1):
bv6_153330_nhhe

RNA processing > pre-RNA splicing > spliceosome-associated non-snRNP MOS4-associated complex (MAC) > associated components > component CRN/MAC10 (3):
- bv5_099320_joxn
- bv_028910_mrys
- bv2_025720_zxhf

RNA processing > pre-RNA splicing > spliceosome-associated non-snRNP MOS4-associated complex (MAC) > associated components > component SYF2 (1):
bv9_213900_wjwp

RNA processing > pre-RNA splicing > spliceosome-associated non-snRNP MOS4-associated complex (MAC) > associated components > component MOS2 (1):
- bv7_157980_ceot

RNA processing > pre-RNA splicing > spliceosome-associated non-snRNP MOS4-associated complex (MAC) > associated components > component Bud31 (2):
bv7_172000_whso bv5_119350_hnxo
